A KEGG organism pathway
Organism: Aspergillus puulaauensis (Eukaryotes > Fungi > Ascomycetes > Eurotiomycetes)
Derived from the reference map by orthology, which does not show that the pathway is active here.

Reaction sequence 1 (genes listed for only part of it)
(1) 1-Phosphatidyl-D-myo-inositol => 1-Phosphatidyl-1D-myo-inositol 4-phosphate. ATP + 1-Phosphatidyl-D-myo-inositol <=> ADP + 1-Phosphatidyl-1D-myo-inositol 4-phosphate (R03361, EC 2.7.1.67). Catalysed by phosphatidylinositol 4-kinase A: STT4 (APUU_60529A).
(2) 1-Phosphatidyl-1D-myo-inositol 4-phosphate => 1-Phosphatidyl-D-myo-inositol 4,5-bisphosphate. ATP + 1-Phosphatidyl-1D-myo-inositol 4-phosphate <=> ADP + 1-Phosphatidyl-D-myo-inositol 4,5-bisphosphate (R03469, EC 2.7.1.68). Catalysed by 1-phosphatidylinositol-4-phosphate 5-kinase: MSS4 (APUU_31175A).
(3) 1-Phosphatidyl-D-myo-inositol 4,5-bisphosphate => D-myo-Inositol 1,4,5-trisphosphate. 1-Phosphatidyl-D-myo-inositol 4,5-bisphosphate + H2O <=> D-myo-Inositol 1,4,5-trisphosphate + 1,2-Diacyl-sn-glycerol (R03435, EC 3.1.4.11). Catalysed by phosphatidylinositol phospholipase C, delta: PLC1 (APUU_11362A).
(4) D-myo-Inositol 1,4,5-trisphosphate => 1D-myo-Inositol 1,3,4,5-tetrakisphosphate. Reaction R03433. No gene is listed for this step.

Further reactions
* 1D-myo-Inositol 3-phosphate => myo-Inositol. 1D-myo-Inositol 3-phosphate + H2O <=> myo-Inositol + Orthophosphate (R01187, EC 3.1.3.25). Catalysed by myo-inositol-1(or 4)-monophosphatase: APUU_50618A.
* 1D-myo-Inositol 1,3,4,6-tetrakisphosphate => 1D-myo-Inositol 1,3,4,5,6-pentakisphosphate. ATP + 1D-myo-Inositol 1,3,4,6-tetrakisphosphate <=> ADP + 1D-myo-Inositol 1,3,4,5,6-pentakisphosphate (R03478, EC 2.7.1.140). Catalysed by inositol-polyphosphate multikinase: APUU_11987S.
* 1D-myo-Inositol 1,3,4,5,6-pentakisphosphate => Phytic acid. Phytic acid + ADP <=> 1D-myo-Inositol 1,3,4,5,6-pentakisphosphate + ATP (R05202, EC 2.7.1.158). Catalysed by inositol-pentakisphosphate 2-kinase: IPK1 (APUU_21228S).
* 1-Phosphatidyl-D-myo-inositol => Inositol 1-phosphate. 1-Phosphatidyl-D-myo-inositol + H2O <=> Inositol 1-phosphate + 1,2-Diacyl-sn-glycerol (R03332, EC 3.1.4.11, 3.1.4.3, 4.6.1.13). Catalysed by phospholipase C: APUU_61019S; 1-phosphatidylinositol phosphodiesterase: APUU_60237S; phosphatidylinositol phospholipase C, delta: PLC1.
* Inositol 1-phosphate => myo-Inositol. Inositol 1-phosphate + H2O <=> myo-Inositol + Orthophosphate (R01185, EC 3.1.3.25). Catalysed by myo-inositol-1(or 4)-monophosphatase: APUU_50618A.
* myo-Inositol <=> 2,4,6/3,5-Pentahydroxycyclohexanone. myo-Inositol + NAD+ <=> 2,4,6/3,5-Pentahydroxycyclohexanone + NADH + H+ (R01183, EC 1.1.1.18). Catalysed by myo-inositol 2-dehydrogenase / D-chiro-inositol 1-dehydrogenase: APUU_10590S, APUU_11029S, APUU_20764S, APUU_60784S.
* 3-Oxopropanoate => Acetyl-CoA. 3-Oxopropanoate + CoA + NAD+ <=> Acetyl-CoA + CO2 + NADH + H+ (R00705, EC 1.2.1.18, 1.2.1.27). Catalysed by malonate-semialdehyde dehydrogenase (acetylating) / methylmalonate-semialdehyde dehydrogenase: APUU_30167A, APUU_41471S, APUU_50046S, APUU_50051S, APUU_60281S.
* 3-Oxopropanoate => Acetyl-CoA. 3-Oxopropanoate + CoA + NADP+ <=> Acetyl-CoA + CO2 + NADPH + H+ (R00706, EC 1.2.1.18). Catalysed by malonate-semialdehyde dehydrogenase (acetylating) / methylmalonate-semialdehyde dehydrogenase: APUU_30167A, APUU_41471S, APUU_50046S, APUU_50051S, APUU_60281S.
* Glycerone phosphate => D-Glyceraldehyde 3-phosphate. D-Glyceraldehyde 3-phosphate <=> Glycerone phosphate (R01015, EC 5.3.1.1). Catalysed by triosephosphate isomerase (TIM): APUU_10927S, TPI1 (APUU_12217S).
* myo-Inositol => D-Glucuronate. myo-Inositol + Oxygen <=> D-Glucuronate + H2O (R01184, EC 1.13.99.1). Catalysed by inositol oxygenase: APUU_11030A.
* myo-Inositol => 1-Phosphatidyl-D-myo-inositol. CDP-diacylglycerol + myo-Inositol <=> CMP + 1-Phosphatidyl-D-myo-inositol (R01802, EC 2.7.8.11). Catalysed by CDP-diacylglycerol--inositol 3-phosphatidyltransferase: PIS1_1 (APUU_41235A), PIS1_3 (APUU_50888S).
* 1-Phosphatidyl-D-myo-inositol => 1-Phosphatidyl-1D-myo-inositol 3-phosphate. ATP + 1-Phosphatidyl-D-myo-inositol <=> ADP + 1-Phosphatidyl-1D-myo-inositol 3-phosphate (R03362, EC 2.7.1.137). Catalysed by phosphatidylinositol 3-kinase: VPS34 (APUU_71004A).
* 1-Phosphatidyl-D-myo-inositol 4,5-bisphosphate => 1-Phosphatidyl-1D-myo-inositol 4-phosphate. 1-Phosphatidyl-D-myo-inositol 4,5-bisphosphate + H2O <=> 1-Phosphatidyl-1D-myo-inositol 4-phosphate + Orthophosphate (R04404, EC 3.1.3.36). Catalysed by inositol polyphosphate 5-phosphatase INPP5B/F: APUU_80123S; synaptojanin: INP52 (APUU_60537S).
* 1-Phosphatidyl-1D-myo-inositol 3-phosphate => 1-Phosphatidyl-1D-myo-inositol 3,5-bisphosphate. ATP + 1-Phosphatidyl-1D-myo-inositol 3-phosphate <=> ADP + 1-Phosphatidyl-1D-myo-inositol 3,5-bisphosphate (R05802, EC 2.7.1.150). Catalysed by 1-phosphatidylinositol-3-phosphate 5-kinase: FAB1 (APUU_41365A).
* 1-Phosphatidyl-1D-myo-inositol 3,5-bisphosphate => 1-Phosphatidyl-1D-myo-inositol 5-phosphate. 1-Phosphatidyl-1D-myo-inositol 3,5-bisphosphate + H2O <=> 1-Phosphatidyl-1D-myo-inositol 5-phosphate + Orthophosphate (R10928, EC 3.1.3.95). Catalysed by myotubularin-related protein 6/7/8: APUU_40260S.
* Phosphatidylinositol-3,4,5-trisphosphate => 1-Phosphatidyl-1D-myo-inositol 3,4-bisphosphate. Phosphatidylinositol-3,4,5-trisphosphate + H2O <=> 1-Phosphatidyl-1D-myo-inositol 3,4-bisphosphate + Orthophosphate (R09827, EC 3.1.3.36). Catalysed by inositol polyphosphate 5-phosphatase INPP5B/F: APUU_80123S; synaptojanin: INP52.
* 1-Phosphatidyl-1D-myo-inositol 3,5-bisphosphate => 1-Phosphatidyl-1D-myo-inositol 3-phosphate. 1-Phosphatidyl-1D-myo-inositol 3,5-bisphosphate + H2O <=> 1-Phosphatidyl-1D-myo-inositol 3-phosphate + Orthophosphate (R12124, EC 3.1.3.-). Catalysed by phosphatidylinositol 3,5-bisphosphate 5-phosphatase: FIG4 (APUU_20344A).
* myo-Inositol 4-phosphate => myo-Inositol. myo-Inositol 4-phosphate + H2O <=> myo-Inositol + Orthophosphate (R01186, EC 3.1.3.25). Catalysed by myo-inositol-1(or 4)-monophosphatase: APUU_50618A.
* D-myo-Inositol 1,4,5-trisphosphate => 1D-myo-Inositol 1,4,5,6-tetrakisphosphate. ATP + D-myo-Inositol 1,4,5-trisphosphate <=> ADP + 1D-myo-Inositol 1,4,5,6-tetrakisphosphate (R05800, EC 2.7.1.151). Catalysed by inositol-polyphosphate multikinase: APUU_11987S.
* 1D-myo-Inositol 1,4,5,6-tetrakisphosphate => 1D-myo-Inositol 1,3,4,5,6-pentakisphosphate. ATP + 1D-myo-Inositol 1,4,5,6-tetrakisphosphate <=> ADP + 1D-myo-Inositol 1,3,4,5,6-pentakisphosphate (R05801, EC 2.7.1.151). Catalysed by inositol-polyphosphate multikinase: APUU_11987S.
* Phytic acid => D-myo-Inositol 1,2,4,5,6-pentakisphosphate. Phytic acid + H2O <=> D-myo-Inositol 1,2,4,5,6-pentakisphosphate + Orthophosphate (R03371, EC 3.1.3.8). Catalysed by 3-phytase: APUU_60360S.
* Phytic acid => 1-Diphosinositol pentakisphosphate. ATP + Phytic acid <=> ADP + 1-Diphosinositol pentakisphosphate (R05799, EC 2.7.4.24). Catalysed by inositol-hexakisphosphate/diphosphoinositol-pentakisphosphate 1-kinase: APUU_41190S.
* 1-Diphosinositol pentakisphosphate => 1D-myo-Inositol 1,5-bis(diphosphate) 2,3,4,6-tetrakisphosphate. ATP + 1-Diphosinositol pentakisphosphate <=> ADP + 1D-myo-Inositol 1,5-bis(diphosphate) 2,3,4,6-tetrakisphosphate (R10548, EC 2.7.4.21). Catalysed by inositol-hexakisphosphate 5-kinase: APUU_12193A.
* Phytic acid => 5-PP-InsP5. ATP + Phytic acid <=> ADP + 5-PP-InsP5 (R09087, EC 2.7.4.21). Catalysed by inositol-hexakisphosphate 5-kinase: APUU_12193A.
* 5-PP-InsP5 => 1D-myo-Inositol 1,5-bis(diphosphate) 2,3,4,6-tetrakisphosphate. ATP + 5-PP-InsP5 <=> ADP + 1D-myo-Inositol 1,5-bis(diphosphate) 2,3,4,6-tetrakisphosphate (R08964, EC 2.7.4.24). Catalysed by inositol-hexakisphosphate/diphosphoinositol-pentakisphosphate 1-kinase: APUU_41190S.
* D-Glucose 6-phosphate <=> 1D-myo-Inositol 3-phosphate (R07324, EC 5.5.1.4). Catalysed by myo-inositol-1-phosphate synthase: INO1 (APUU_80285A).
* 1D-chiro-Inositol <=> 1-Keto-D-chiro-inositol. 1D-chiro-Inositol + NAD+ <=> 1-Keto-D-chiro-inositol + NADH + H+ (R09951, EC 1.1.1.369). Catalysed by myo-inositol 2-dehydrogenase / D-chiro-inositol 1-dehydrogenase: APUU_10590S, APUU_11029S, APUU_20764S, APUU_60784S.

The pathway described above: Inositol phosphate metabolism - Aspergillus puulaauensis
KEGG pathway apuu00562
Class: Metabolism > Carbohydrate metabolism
